Pathway: beta-Alanine metabolism - Kaistella haifensis
KEGG pathway khi00410
Organism: Kaistella haifensis (Prokaryotes > Bacteria > Bacteroidota > Kaistella)
Derived from the reference map by orthology, which does not show that the pathway is active here.
Class: Metabolism > Metabolism of other amino acids

## Reactions
* beta-Alanine => Pantothenate. ATP + (R)-Pantoate + beta-Alanine <=> AMP + Diphosphate + Pantothenate (R02473, EC 6.3.2.1). Catalysed by pantoate--beta-alanine ligase: EG338_07275.
* L-Aspartate => beta-Alanine. L-Aspartate <=> beta-Alanine + CO2 (R00489, EC 4.1.1.11). Catalysed by aspartate 1-decarboxylase: EG338_12460.
* 3-Aminopropanal => beta-Alanine. 3-Aminopropanal + NAD+ + H2O <=> beta-Alanine + NADH + H+ (R00904, EC 1.2.1.3). Catalysed by aldehyde dehydrogenase (NAD+): EG338_08865.
* 4-Aminobutyraldehyde => 4-Aminobutanoate. 4-Aminobutyraldehyde + NAD+ + H2O <=> 4-Aminobutanoate + NADH + H+ (R02549, EC 1.2.1.3). Catalysed by aldehyde dehydrogenase (NAD+): EG338_08865.
